One subsystem of 9755 (GEMsforTrophicLevels), a genome-scale metabolic model of Physeter macrocephalus: 8 reactions and 10 genes.

- (13Z)-eicosenoyl-CoA + O2 → H2O2 + trans,cis-2,13-eicosadienoyl-CoA in the peroxisome. HMR_3356 (EC 1.3.3.6), encoded by ACOX1 or ACOX3.
- H2O + trans,cis-2,13-eicosadienoyl-CoA → 3(S)-hydroxy-13-cis-eicosenoyl-CoA in the peroxisome. HMR_3357 (EC 4.2.1.17), encoded by EHHADH and ECI2 and ECI1 and HADHA.
- 3(S)-hydroxy-13-cis-eicosenoyl-CoA + NAD+ → 3-oxo-13-cis-eicosenoyl-CoA + H+ + NADH in the peroxisome. HMR_3358 (EC 1.1.1.35, 1.1.1.211), encoded by HSD17B4 and LOC102974484 and EHHADH.
- 3-oxo-13-cis-eicosenoyl-CoA + CoA → acetyl-CoA + cis-vaccenoyl-CoA in the peroxisome. HMR_3359 (EC 2.3.1.16), encoded by (LOC114484361 or MYO5B) and LOC102974484.
- cis-vaccenoyl-CoA + O2 → H2O2 + trans,cis-octadeca-2,11-dienoyl-CoA in the peroxisome. HMR_3360 (EC 1.3.3.6), encoded by ACOX1 or ACOX3.
- H2O + trans,cis-octadeca-2,11-dienoyl-CoA → (S)-3-hydroxy-11-cis-octadecenoyl-CoA in the peroxisome. HMR_3361 (EC 4.2.1.17), encoded by EHHADH and ECI2 and ECI1 and HADHA.
- (S)-3-hydroxy-11-cis-octadecenoyl-CoA + NAD+ → 3-oxo-11-cis-octadecenoyl-CoA + H+ + NADH in the peroxisome. HMR_3362 (EC 1.1.1.35, 1.1.1.211), encoded by HSD17B4 and LOC102974484 and EHHADH.
- 3-oxo-11-cis-octadecenoyl-CoA + CoA → acetyl-CoA + palmitoleoyl-CoA in the peroxisome. HMR_3363 (EC 2.3.1.16), encoded by (LOC114484361 or MYO5B) and LOC102974484.

Genes: ACOX1, ACOX3, EHHADH, ECI2, ECI1, HADHA, HSD17B4, LOC102974484, LOC114484361, MYO5B

Subsystem: Beta oxidation of unsaturated fatty acids (n-7) (peroxisomal)